A KEGG organism pathway
Organism: Pseudactinotalea sp. HY158 (Prokaryotes > Bacteria > Actinomycetota > Pseudactinotalea)
Projected from a reference pathway through KEGG orthologs, so not all of it need apply to this organism.

Reaction sequence 1
Step 1: Ammonia => L-Glutamine. ATP + L-Glutamate + Ammonia <=> ADP + Orthophosphate + L-Glutamine (R00253, EC 6.3.1.2). Catalysed by glutamine synthetase: glnA (GCE65_08140), GCE65_08200.
Step 2: L-Glutamine => Carbamoyl phosphate. 2 ATP + L-Glutamine + HCO3- + H2O <=> 2 ADP + Orthophosphate + L-Glutamate + Carbamoyl phosphate (R00575, EC 6.3.5.5). Catalysed by carbamoyl-phosphate synthase large subunit: carB (GCE65_07480); carbamoyl-phosphate synthase small subunit: carA (GCE65_07475).
Step 3: Carbamoyl phosphate => L-Citrulline. Carbamoyl phosphate + L-Ornithine <=> Orthophosphate + L-Citrulline (R01398, EC 2.1.3.3). Catalysed by ornithine carbamoyltransferase: argF (GCE65_05795).
Step 4: L-Citrulline => N-(L-Arginino)succinate. ATP + L-Citrulline + L-Aspartate <=> AMP + Diphosphate + N-(L-Arginino)succinate (R01954, EC 6.3.4.5). Catalysed by argininosuccinate synthase: GCE65_05805.
Step 5: N-(L-Arginino)succinate => L-Arginine. N-(L-Arginino)succinate <=> Fumarate + L-Arginine (R01086, EC 4.3.2.1). Catalysed by argininosuccinate lyase: argH (GCE65_05810).
Step 6: L-Arginine => CO2 + Ammonia. L-Arginine + 2 H2O <=> L-Ornithine + CO2 + 2 Ammonia (R13308, EC 3.5.3.27). Catalysed by arginine dihydrolase: GCE65_02895.

Reaction sequence 2
Step 1: L-Glutamate => N-Acetyl-L-glutamate. Acetyl-CoA + L-Glutamate <=> CoA + N-Acetyl-L-glutamate (R00259, EC 2.3.1.1). Catalysed by amino-acid N-acetyltransferase: GCE65_14280; glutamate N-acetyltransferase / amino-acid N-acetyltransferase: argJ (GCE65_05780).
Step 2: N-Acetyl-L-glutamate => N-Acetyl-L-glutamate 5-phosphate. ATP + N-Acetyl-L-glutamate <=> ADP + N-Acetyl-L-glutamate 5-phosphate (R02649, EC 2.7.2.8). Catalysed by acetylglutamate kinase: argB (GCE65_05785).
Step 3: N-Acetyl-L-glutamate 5-phosphate => N-Acetyl-L-glutamate 5-semialdehyde. N-Acetyl-L-glutamate 5-semialdehyde + Orthophosphate + NADP+ <=> N-Acetyl-L-glutamate 5-phosphate + NADPH + H+ (R03443, EC 1.2.1.38). Catalysed by N-acetyl-gamma-glutamyl-phosphate reductase: GCE65_05775.
Step 4: N-Acetyl-L-glutamate 5-semialdehyde => N-Acetylornithine. N-Acetylornithine + 2-Oxoglutarate <=> N-Acetyl-L-glutamate 5-semialdehyde + L-Glutamate (R02283, EC 2.6.1.11). Catalysed by acetylornithine/N-succinyldiaminopimelate aminotransferase: GCE65_05790.
Step 5: N-Acetylornithine <=> L-Ornithine. N-Acetylornithine + L-Glutamate <=> L-Ornithine + N-Acetyl-L-glutamate (R02282, EC 2.3.1.35). Catalysed by glutamate N-acetyltransferase / amino-acid N-acetyltransferase: argJ.

Further reactions
- L-Glutamate <=> Ammonia. L-Glutamate + NAD+ + H2O <=> 2-Oxoglutarate + Ammonia + NADH + H+ (R00243, EC 1.4.1.2, 1.4.1.3). Catalysed by glutamate dehydrogenase (NAD(P)+): GCE65_15990; glutamate dehydrogenase: GCE65_01020.
- L-Glutamate <=> Ammonia. L-Glutamate + NADP+ + H2O <=> 2-Oxoglutarate + Ammonia + NADPH + H+ (R00248, EC 1.4.1.3, 1.4.1.4). Catalysed by glutamate dehydrogenase (NAD(P)+): GCE65_15990; glutamate dehydrogenase (NADP+): GCE65_14780.
- L-Glutamine => Ammonia. L-Glutamine + H2O <=> L-Glutamate + Ammonia (R00256, EC 3.5.1.2, 6.3.5.5). Catalysed by glutaminase: glsA (GCE65_07895); carbamoyl-phosphate synthase large subunit: carB; carbamoyl-phosphate synthase small subunit: carA; phosphoribosylformylglycinamidine synthase subunit PurQ / glutaminase: purQ (GCE65_14855).
- Urea => Ammonia + HCO3-. Urea + 2 H2O <=> HCO3- + 2 Ammonia (R13420, EC 3.5.1.5). Catalysed by urease subunit alpha: GCE65_08945; urease subunit beta: GCE65_08940; urease subunit gamma: GCE65_08935.
- 2-Oxoglutarate => L-Glutamate. L-Alanine + 2-Oxoglutarate <=> Pyruvate + L-Glutamate (R00258, EC 2.6.1.2). Catalysed by alanine-synthesizing transaminase: GCE65_07690.

Name of this pathway: Arginine biosynthesis - Pseudactinotalea sp. HY158
KEGG pathway psei00220
Class: Metabolism > Amino acid metabolism

Modules complete in this genome
- Ornithine biosynthesis, glutamate => ornithine (M00028)
- Arginine biosynthesis, ornithine => arginine (M00844)
- Ornithine-ammonia cycle (M00978)
